DTTP biosynthesis in Saccharococcus thermophilus

Class: Pyrimidine metabolism. Proteins placed by automatic annotation (unreviewed entries).

Member: thymidylate synthase (EC 2.1.1.45). Genes: thyA (BDD39_001059, A0A846MFE5)
  dUMP + (6R)-5,10-methylene-5,6,7,8-tetrahydrofolate = 7,8-dihydrofolate + dTMP [RHEA:12104]
